Organism: Eucalyptus grandis
Source: MapMan bin assignment (PLAZA 5.0)

Genes assigned to this bin (1):
- LOC104414572 (uncharacterized LOC104414572)

MapMan bin: Multi-process regulation > circadian clock system > morning element regulation > repression factor (TZP)
Identifier: 27.1.5.4
Parent bin: Multi-process regulation > circadian clock system > morning element regulation
